16bestgem Scytosiphon promiscuus MALE: arsenic detoxification (yeast)
Organism: Scytosiphon promiscuus
3 reactions and 3 genes.

1. arsenate reductase (glutaredoxin)
   arsenate + glutathione + a reduced glutaredoxin + 2 H+ → arsenous acid + a [glutaredoxin]-glutathione disulfide + H2O  (cytosol)
   Genes: (S_promiscuus_M_contig14_2709_1) or (S_promiscuus_M_contig20_5762_1) or (S_promiscuus_M_contig13_2434_1)

2. RXN-21019
   arsenous acid + 3 glutathione → arsenic triglutathione + 3 H2O  (cytosol)

3. RXN-22315
   arsenous acid ⇌ arsenite + H+  (cytosol)